# Carbon fixation pathways in prokaryotes - Candidatus Thioglobus autotrophicus
KEGG pathway tho00720
Organism: Candidatus Thioglobus autotrophicus (Prokaryotes > Bacteria > other Gammaproteobacteria > Thioglobus)
Derived from the reference map by orthology, which does not show that the pathway is active here.
Class: Metabolism > Energy metabolism

[Reactions]
  Acetyl-CoA => Malonyl-CoA. ATP + Acetyl-CoA + HCO3- <=> ADP + Orthophosphate + Malonyl-CoA (R00742, EC 6.4.1.2). Catalysed by acetyl-CoA carboxylase, biotin carboxylase subunit: SP60_03855; acetyl-CoA carboxylase carboxyl transferase subunit alpha: SP60_04840; acetyl-CoA carboxylase carboxyl transferase subunit beta: SP60_03635; acetyl-CoA carboxylase biotin carboxyl carrier protein: SP60_03850.
  Succinate <=> Fumarate. Quinone + Succinate <=> Hydroquinone + Fumarate (R02164, EC 1.3.5.1). Catalysed by succinate dehydrogenase flavoprotein subunit: sdhA (SP60_05960); succinate dehydrogenase iron-sulfur subunit: SP60_05965; succinate dehydrogenase cytochrome b subunit: SP60_05955.
  Fumarate <=> (S)-Malate. (S)-Malate <=> Fumarate + H2O (R01082, EC 4.2.1.2). Catalysed by fumarate hydratase, class I: SP60_06140.
  Pyruvate => Phosphoenolpyruvate. ATP + Pyruvate + H2O <=> AMP + Phosphoenolpyruvate + Orthophosphate (R00199, EC 2.7.9.2). Catalysed by pyruvate, water dikinase: SP60_05945.
  Succinate => Succinyl-CoA. ATP + Succinate + CoA <=> ADP + Orthophosphate + Succinyl-CoA (R00405, EC 6.2.1.5). Catalysed by succinyl-CoA synthetase alpha subunit: SP60_05115; succinyl-CoA synthetase beta subunit: sucC (SP60_05120).
  2-Oxoglutarate => Isocitrate. Isocitrate + NADP+ <=> 2-Oxoglutarate + CO2 + NADPH + H+ (R00267, EC 1.1.1.42). Catalysed by isocitrate dehydrogenase: SP60_00740.
  Isocitrate => cis-Aconitate. Isocitrate <=> cis-Aconitate + H2O (R01900, EC 4.2.1.3). Catalysed by aconitate hydratase 2 / 2-methylisocitrate dehydratase: SP60_03270.
  cis-Aconitate => Citrate. Citrate <=> cis-Aconitate + H2O (R01325, EC 4.2.1.3). Catalysed by aconitate hydratase 2 / 2-methylisocitrate dehydratase: SP60_03270.
  10-Formyltetrahydrofolate => 5,10-Methenyltetrahydrofolate. 5,10-Methenyltetrahydrofolate + H2O <=> 10-Formyltetrahydrofolate + H+ (R01655, EC 3.5.4.9). Catalysed by methylenetetrahydrofolate dehydrogenase (NADP+) / methenyltetrahydrofolate cyclohydrolase: SP60_01710.
  5,10-Methenyltetrahydrofolate => 5,10-Methylenetetrahydrofolate. 5,10-Methylenetetrahydrofolate + NADP+ <=> 5,10-Methenyltetrahydrofolate + NADPH (R01220, EC 1.5.1.5). Catalysed by methylenetetrahydrofolate dehydrogenase (NADP+) / methenyltetrahydrofolate cyclohydrolase: SP60_01710.
  5,10-Methylenetetrahydrofolate => 5-Methyltetrahydrofolate. 5-Methyltetrahydrofolate + NAD+ <=> 5,10-Methylenetetrahydrofolate + NADH + H+ (R07168, EC 1.5.1.54). Catalysed by methylenetetrahydrofolate reductase (NADH): SP60_01770.
  Acetate => Acetyl-CoA. ATP + Acetate + CoA <=> AMP + Diphosphate + Acetyl-CoA (R00235, EC 6.2.1.1). Catalysed by acetyl-CoA synthetase: SP60_00835.
